Organism: Pisum sativum
Source: MapMan bin assignment (PLAZA 5.0)

Subunit alpha (2):
Psat4g196840, Psat7g018480

Subunit beta (1):
Psat0s3048g0160

MapMan bin: Cellular respiration > oxidative phosphorylation > cytochrome c reductase complex > peptidase component MPP heterodimer
Identifier: 2.4.3.3
Parent bin: Cellular respiration > oxidative phosphorylation > cytochrome c reductase complex
Child terms with annotated genes: Cellular respiration > oxidative phosphorylation > cytochrome c reductase complex > peptidase component MPP heterodimer > subunit alpha (2); Cellular respiration > oxidative phosphorylation > cytochrome c reductase complex > peptidase component MPP heterodimer > subunit beta (1)
